Retinol metabolism - Ceratosolen solmsi marchali (fig wasp)
KEGG pathway csol00830
Organism: Ceratosolen solmsi marchali (fig wasp) (Eukaryotes > Animals > Insects > Hymenoptera)
Derived from the reference map by orthology, which does not show that the pathway is active here.
Class: Metabolism > Metabolism of cofactors and vitamins

Reactions:
- Retinoate => all-trans-Retinoyl-beta-glucuronide. Retinoate + UDP-glucuronate <=> all-trans-Retinoyl-beta-glucuronide + UDP (R02902, EC 2.4.1.17). Catalysed by glucuronosyltransferase: 105364075, 105360477, 105363514, 105362519.
- 11-cis-Retinol => 11-cis-Retinyl palmitate. Palmitoyl-CoA + 11-cis-Retinol <=> CoA + 11-cis-Retinyl palmitate (R08381, EC 2.3.1.76). Catalysed by diacylglycerol O-acyltransferase 1: 105364922.
- 11-cis-Retinal <=> 11-cis-Retinol. 11-cis-Retinol + NADP+ <=> 11-cis-Retinal + NADPH + H+ (R08380, EC 1.1.1.-). Catalysed by retinol dehydrogenase 11: 105363956.
- 9-cis-Retinol <=> 9-cis-Retinal. 9-cis-Retinol + NADP+ <=> 9-cis-Retinal + NADPH + H+ (R08383, EC 1.1.1.-). Catalysed by dehydrogenase/reductase SDR family member 4: Dhrs4 (105360496); retinol dehydrogenase 11: 105363956; retinol dehydrogenase 12: 105365360.
- Retinol <=> Retinal. Retinol + NAD+ <=> Retinal + NADH + H+ (R02124, EC 1.1.1.1, 1.1.1.105). Catalysed by S-(hydroxymethyl)glutathione dehydrogenase / alcohol dehydrogenase: Fdh (105366135); all-trans-retinol dehydrogenase (NAD+): 105361917, 105361918, firl (105360774), 105360990.
- Retinol => Retinyl ester. Acyl-CoA + Retinol <=> CoA + Retinyl ester (R02366, EC 2.3.1.76). Catalysed by diacylglycerol O-acyltransferase 1: 105364922.
- Retinol <=> Retinyl palmitate. Palmitoyl-CoA + Retinol <=> CoA + Retinyl palmitate (R02367, EC 2.3.1.76). Catalysed by diacylglycerol O-acyltransferase 1: 105364922.
- Retinol <=> Retinal. Retinol + NADP+ <=> Retinal + NADPH + H+ (R08379, EC 1.1.1.300). Catalysed by dehydrogenase/reductase SDR family member 4: Dhrs4; retinol dehydrogenase 11: 105363956; retinol dehydrogenase 12: 105365360; retinol dehydrogenase 13: 105362921.
